Lipoprotein biosynthesis (N-acyl transfer) in Thauera terpenica 58Eu

Class: Protein modification. Proteins placed by automatic annotation (unreviewed entries).

Member: apolipoprotein N-acyltransferase (EC 2.3.1.269). Genes: lnt (M622_04365, S9ZPC7)
  N-terminal S-1,2-diacyl-sn-glyceryl-L-cysteinyl-[lipoprotein] + a glycerophospholipid = N-acyl-S-1,2-diacyl-sn-glyceryl-L-cysteinyl-[lipoprotein] + a 2-acyl-sn-glycero-3-phospholipid + H(+) [RHEA:48228]
